Lipoprotein biosynthesis (signal peptide cleavage) in Aliidiomarina shirensis

Class: Protein modification. Proteins placed by automatic annotation (unreviewed entries).

Other members. Genes: lspA (CWE13_10325, A0A432WQ49), lspA (CWE13_05385, A0A432WUF3)
